Organism: Gordonia lacunae. Proteins placed by automatic annotation (unreviewed entries).

Sub-pathway: D-glyceraldehyde 3-phosphate and acetaldehyde from 2-deoxy-alpha-D-ribose 1-phosphate
Step 2 of 2: deoxyribose-phosphate aldolase (EC 4.1.2.4). Genes: deoC (CA982_02630, A0A243QGF7)
  2-deoxy-D-ribose 5-phosphate = D-glyceraldehyde 3-phosphate + acetaldehyde [RHEA:12821]

Pathway: 2-deoxy-D-ribose 1-phosphate degradation (carbohydrate degradation) in Gordonia lacunae.
